# Biotin metabolism - Otariodibacter oris
KEGG pathway ooi00780
Organism: Otariodibacter oris (Prokaryotes > Bacteria > other Gammaproteobacteria > Otariodibacter)
Derived from the reference map by orthology, which does not show that the pathway is active here.
Class: Metabolism > Metabolism of cofactors and vitamins

Pimeloyl-ACP biosynthesis, BioC-BioH pathway, malonyl-ACP => pimeloyl-ACP (module M00572, partly present)
Step 1: Malonyl-[acyl-carrier protein] => Malonyl-[acp] methyl ester. Reaction R09543. No gene is listed for this step.
Step 2: Malonyl-[acp] methyl ester => 3-Ketoglutaryl-[acp] methyl ester. Malonyl-[acp] methyl ester + Malonyl-[acyl-carrier protein] <=> 3-Ketoglutaryl-[acp] methyl ester + CO2 + Acyl-carrier protein (R10115, EC 2.3.1.179, 2.3.1.41). Catalysed by 3-oxoacyl-[acyl-carrier-protein] synthase I: A6A10_00435, A6A10_02380; 3-oxoacyl-[acyl-carrier-protein] synthase II: A6A10_00420.
Step 3: 3-Ketoglutaryl-[acp] methyl ester => 3-Hydroxyglutaryl-[acp] methyl ester. 3-Ketoglutaryl-[acp] methyl ester + NADPH + H+ <=> 3-Hydroxyglutaryl-[acp] methyl ester + NADP+ (R10116, EC 1.1.1.100). Catalysed by 3-oxoacyl-[acyl-carrier protein] reductase: A6A10_00425, fabG (A6A10_08360).
Step 4: 3-Hydroxyglutaryl-[acp] methyl ester => Enoylglutaryl-[acp] methyl ester. 3-Hydroxyglutaryl-[acp] methyl ester <=> Enoylglutaryl-[acp] methyl ester + H2O (R10117, EC 4.2.1.59). Catalysed by 3-hydroxyacyl-[acyl-carrier-protein] dehydratase: A6A10_05520.
Step 5: Enoylglutaryl-[acp] methyl ester => Glutaryl-[acp] methyl ester. Enoylglutaryl-[acp] methyl ester + NADPH + H+ <=> Glutaryl-[acp] methyl ester + NADP+ (R10118, EC 1.3.1.10). Catalysed by enoyl-[acyl-carrier protein] reductase I: A6A10_03785.
Step 6: Glutaryl-[acp] methyl ester => 3-Ketopimeloyl-[acp] methyl ester. Glutaryl-[acp] methyl ester + Malonyl-[acyl-carrier protein] <=> 3-Ketopimeloyl-[acp] methyl ester + CO2 + Acyl-carrier protein (R10119, EC 2.3.1.179, 2.3.1.41). Catalysed by 3-oxoacyl-[acyl-carrier-protein] synthase I: A6A10_00435, A6A10_02380; 3-oxoacyl-[acyl-carrier-protein] synthase II: A6A10_00420.
Step 7: 3-Ketopimeloyl-[acp] methyl ester => 3-Hydroxypimeloyl-[acp] methyl ester. 3-Ketopimeloyl-[acp] methyl ester + NADPH + H+ <=> 3-Hydroxypimeloyl-[acp] methyl ester + NADP+ (R10120, EC 1.1.1.100). Catalysed by 3-oxoacyl-[acyl-carrier protein] reductase: A6A10_00425, fabG.
Step 8: 3-Hydroxypimeloyl-[acp] methyl ester => Enoylpimeloyl-[acp] methyl ester. 3-Hydroxypimeloyl-[acp] methyl ester <=> Enoylpimeloyl-[acp] methyl ester + H2O (R10121, EC 4.2.1.59). Catalysed by 3-hydroxyacyl-[acyl-carrier-protein] dehydratase: A6A10_05520.
Step 9: Enoylpimeloyl-[acp] methyl ester => Pimeloyl-[acyl-carrier protein] methyl ester. Enoylpimeloyl-[acp] methyl ester + NADPH + H+ <=> Pimeloyl-[acyl-carrier protein] methyl ester + NADP+ (R10122, EC 1.3.1.10). Catalysed by enoyl-[acyl-carrier protein] reductase I: A6A10_03785.
Step 10: Pimeloyl-[acyl-carrier protein] methyl ester => Pimeloyl-[acyl-carrier protein]. Reaction R09725. No gene is listed for this step.

Further reactions
* 7,8-Diaminononanoate => Dethiobiotin. ATP + 7,8-Diaminononanoate + CO2 <=> ADP + Orthophosphate + Dethiobiotin (R03182, EC 6.3.3.3). Catalysed by dethiobiotin synthetase: A6A10_04935.
* Dethiobiotin => Biotin. Dethiobiotin + Sulfur donor + 2 S-Adenosyl-L-methionine + 2 e- + 2 H+ <=> Biotin + 2 L-Methionine + 2 5'-Deoxyadenosine (R01078, EC 2.8.1.6). Catalysed by biotin synthase: A6A10_01860.
* 8-Amino-7-(carboxyamino)nonanoate => Dethiobiotin. 8-Amino-7-(carboxyamino)nonanoate + ATP <=> Dethiobiotin + ADP + Orthophosphate (R12934, EC 6.3.3.3). Catalysed by dethiobiotin synthetase: A6A10_04935.
* Biotin => Biotinyl-5'-AMP. ATP + Biotin <=> Diphosphate + Biotinyl-5'-AMP (R01074, EC 6.3.4.15). Catalysed by BirA family transcriptional regulator, biotin operon repressor / biotin---[acetyl-CoA-carboxylase] ligase: A6A10_01705.
* Biotinyl-5'-AMP => Holo-[carboxylase]. Biotinyl-5'-AMP + Apo-[carboxylase] <=> AMP + Holo-[carboxylase] (R05145, EC 6.3.4.15). Catalysed by BirA family transcriptional regulator, biotin operon repressor / biotin---[acetyl-CoA-carboxylase] ligase: A6A10_01705.
